Organism: Terribacillus halophilus. Proteins placed by automatic annotation (unreviewed entries).

Other members. Genes: lspA (SAMN05421663_103274, A0A1G6NFR5)

Pathway: lipoprotein biosynthesis (signal peptide cleavage) (protein modification) in Terribacillus halophilus.
